Organism: Glarea lozoyensis 74030. Proteins placed by automatic annotation (unreviewed entries).

Sub-pathway: 2-oxobutanoate from L-threonine
Step 1 of 1: threonine ammonia-lyase (EC 4.3.1.19). Genes: M7I_3659 (H0EM33)
  L-threonine = 2-oxobutanoate + NH4(+) [RHEA:22108]

Sub-pathway: L-isoleucine from 2-oxobutanoate
Step 1 of 4: acetolactate synthase (EC 2.2.1.6). Genes: M7I_3285 (H0EL48)
  2 pyruvate + H(+) = (2S)-2-acetolactate + CO2 [RHEA:25249]
Step 2 of 4: ketol-acid reductoisomerase (NADP(+)) (EC 1.1.1.86); ketol-acid reductoisomerase [NAD(P)(+)] (EC 1.1.1.383). Genes: M7I_7510 (H0EXH4)
  (2R)-2,3-dihydroxy-3-methylbutanoate + NADP(+) = (2S)-2-acetolactate + NADPH + H(+) [RHEA:22068]
  (2R,3R)-2,3-dihydroxy-3-methylpentanoate + NADP(+) = (S)-2-ethyl-2-hydroxy-3-oxobutanoate + NADPH + H(+) [RHEA:13493]
Step 3 of 4: dihydroxy-acid dehydratase (EC 4.2.1.9). Genes: M7I_5601 (H0ESC2)
  (2R,3R)-2,3-dihydroxy-3-methylpentanoate = (S)-3-methyl-2-oxopentanoate + H2O [RHEA:27694]
  (2R)-2,3-dihydroxy-3-methylbutanoate = 3-methyl-2-oxobutanoate + H2O [RHEA:24809]

Pathway: L-isoleucine biosynthesis (amino-acid biosynthesis) in Glarea lozoyensis 74030.
